# Protein biosynthesis > translation elongation > eEF2 mRNA-translocation factor activity > regulatory eEF2 diphthamide-modification > diphthine methyl ester synthase (DPH5)

Organism: Coffea canephora
Source: MapMan bin assignment (PLAZA 5.0)

Genes assigned to this bin (1):
- Cc10_g01800

Identifier: 17.5.2.2.5
Parent bin: Protein biosynthesis > translation elongation > eEF2 mRNA-translocation factor activity > regulatory eEF2 diphthamide-modification
